L-glutamate biosynthesis via GLT pathway in Dothistroma septosporum NZE10

Class: Amino-acid biosynthesis. Proteins placed by automatic annotation (unreviewed entries).

Sub-pathway: L-glutamate from 2-oxoglutarate and L-glutamine (NAD(+) route)
Step 1 of 1: glutamate synthase (NADH) (EC 1.4.1.14). Genes: DOTSEDRAFT_69369 (N1PYD3)
  2 L-glutamate + NAD(+) = L-glutamine + 2-oxoglutarate + NADH + H(+) [RHEA:13753]
